Organism: Physcomitrium patens
Source: MapMan bin assignment (MapMan store resource 542)

PLP-dependent serine racemase (1):
pp3s46_154v3.1

PLP-independent racemase (3):
pp3c19_19120v3.1, pp3c2_15950v3.1, pp3c21_4740v3.1

MapMan bin: Amino acid metabolism > amino acid racemization
Identifier: 4.7
Parent bin: Amino acid metabolism
Child terms with annotated genes: Amino acid metabolism > amino acid racemization > PLP-dependent serine racemase (1); Amino acid metabolism > amino acid racemization > PLP-independent amino acid racemase (3)
